Ribosome 50S subunit in Halotalea alkalilenta IHB B 13600

Genome GCF_001648175.1 (Gammaproteobacteria); 33 of 33 orthologous groups present.

- RplA, Ribosomal protein L1 (COG0081): A5892_RS19560 (WP_064124198.1, 230 aa)
- RplB, Ribosomal protein L2 (COG0090): A5892_RS19495 (WP_064124189.1, 275 aa)
- RplC, Ribosomal protein L3 (COG0087): A5892_RS19510 (WP_064124191.1, 212 aa)
- RplD, Ribosomal protein L4 (COG0088): A5892_RS19505 (WP_064124190.1, 202 aa)
- RplE, Ribosomal protein L5 (COG0094): A5892_RS19450 (WP_027349307.1, 179 aa)
- RplF, Ribosomal protein L6P/L9E (COG0097): A5892_RS19435 (WP_064124186.1, 176 aa)
- RplI, Ribosomal protein L9 (COG0359): A5892_RS14765 (WP_027351465.1, 148 aa)
- RplJ, Ribosomal protein L10 (COG0244): A5892_RS19555 (WP_064124197.1, 168 aa)
- RplK, Ribosomal protein L11 (COG0080): A5892_RS19565 (WP_027349285.1, 143 aa)
- RplL, Ribosomal protein L7/L12 (COG0222): A5892_RS19550 (WP_064124196.1, 122 aa)
- RplM, Ribosomal protein L13 (COG0102): A5892_RS08675 (WP_064122474.1, 142 aa)
- RplN, Ribosomal protein L14 (COG0093): A5892_RS19460 (WP_027349305.1, 123 aa)
- RplO, Ribosomal protein L15 (COG0200): A5892_RS19420 (WP_064124184.1, 144 aa)
- RplP, Ribosomal protein L16/L10AE (COG0197): A5892_RS19475 (WP_064124188.1, 137 aa)
- RplQ, Ribosomal protein L17 (COG0203): A5892_RS19390 (WP_027349319.1, 128 aa)
- RplR, Ribosomal protein L18 (COG0256): A5892_RS19430 (WP_064124185.1, 116 aa)
- RplS, Ribosomal protein L19 (COG0335): A5892_RS18910 (WP_064124103.1, 118 aa)
- RplT, Ribosomal protein L20 (COG0292): A5892_RS11565 (WP_027349251.1, 117 aa)
- RplU, Ribosomal protein L21 (COG0261): A5892_RS19205 (WP_027349351.1, 102 aa)
- RplV, Ribosomal protein L22 (COG0091): A5892_RS19485 (WP_027349300.1, 111 aa)
- RplW, Ribosomal protein L23 (COG0089): A5892_RS19500 (WP_027349297.1, 98 aa)
- RplX, Ribosomal protein L24 (COG0198): A5892_RS19455 (WP_027349306.1, 105 aa)
- RplY, Ribosomal protein L25 (general stress protein Ctc) (COG1825): A5892_RS08330 (WP_064122416.1, 216 aa)
- RpmA, Ribosomal protein L27 (COG0211): A5892_RS19200 (WP_027349352.1, 85 aa)
- RpmB, Ribosomal protein L28 (COG0227): A5892_RS18720 (WP_027349992.1, 78 aa)
- RpmC, Ribosomal protein L29 (COG0255): A5892_RS19470 (WP_027349303.1, 63 aa)
- RpmD, Ribosomal protein L30/L7E (COG1841): A5892_RS20050 (WP_081803395.1, 60 aa)
- RpmE, Ribosomal protein L31 (COG0254): A5892_RS05480 (WP_064121942.1, 71 aa), A5892_RS17645 (WP_064123906.1, 85 aa)
- RpmF, Ribosomal protein L32 (COG0333): A5892_RS11180 (WP_027349662.1, 58 aa)
- RpmG, Ribosomal protein L33 (COG0267): A5892_RS18715 (WP_027349991.1, 51 aa)
- RpmH, Ribosomal protein L34 (COG0230): A5892_RS02605 (WP_027350304.1, 44 aa)
- RpmI, Ribosomal protein L35 (COG0291): A5892_RS11560 (WP_027349252.1, 64 aa)
- RpmJ, Ribosomal protein L36 (COG0257): A5892_RS20045 (WP_077373351.1, 37 aa)
